L-kynurenine degradation in Geotrypetes seraphini

Class: Amino-acid degradation. Proteins placed by automatic annotation (unreviewed entries).

Sub-pathway: L-alanine and anthranilate from L-kynurenine
Step 1 of 1: kynureninase (EC 3.7.1.3). Genes: KYNU (A0A6P8QVI4)
  L-kynurenine + H2O = anthranilate + L-alanine + H(+) [RHEA:16813]
  3-hydroxy-L-kynurenine + H2O = 3-hydroxyanthranilate + L-alanine + H(+) [RHEA:25143]
Step 1 of 1: kynureninase (EC 3.7.1.3). Genes: KYNU (A0A6P8QSZ3)
  3-hydroxy-L-kynurenine + H2O = 3-hydroxyanthranilate + L-alanine + H(+) [RHEA:25143]
  L-kynurenine + H2O = anthranilate + L-alanine + H(+) [RHEA:16813]

Sub-pathway: kynurenate from L-kynurenine
Step 1 of 2: kynurenine--oxoglutarate transaminase (EC 2.6.1.7); cysteine-S-conjugate beta-lyase (EC 4.4.1.13); kynurenine--glyoxylate transaminase (EC 2.6.1.63). Genes: KYAT3 (A0A6P8N8T3)
  L-kynurenine + 2-oxoglutarate = kynurenate + L-glutamate + H2O [RHEA:65560]
  an S-substituted L-cysteine + H2O = a thiol + pyruvate + NH4(+) [RHEA:18121]
  L-kynurenine + glyoxylate = kynurenate + glycine + H2O [RHEA:65896]
  3-hydroxy-L-kynurenine + glyoxylate = xanthurenate + glycine + H2O [RHEA:65900]
